Carbohydrate-active enzymes of one genome, by CAZy family (locus or protein name [GenBank protein]).
Glycoside Hydrolases (GH) in 48 proteins; GlycosylTransferases (GT) in 44 proteins; Carbohydrate Esterases (CE) in 3 proteins; Auxiliary Activitys (AA) in 1 proteins; Carbohydrate-Binding Modules (CBM) in 11 proteins

GH1
  BVG90_08365 [ASM16719.1]
  BVG90_09180 [ASM16861.1]
  BVG90_00735 [ASM15327.1]
  BVG90_21920 [ASM19231.1]
  BVG90_23925 [ASM19583.1]
GH2
  BVG90_12415 (LacZ) [ASM17479.1]
GH3
  BVG90_06345 [ASM16356.1]
  BVG90_08075 [ASM16663.1]
  BVG90_03400 [ASM15810.1]
GH4
  BVG90_06790 [ASM16433.1]
  BVG90_19690 [ASM18817.1]
GH8
  BVG90_22050 [ASM19918.1]
GH13
  BVG90_03490 [ASM15828.1]
  BVG90_23720 [ASM19544.1]
  BVG90_21405 [ASM19134.1]
GH18
  BVG90_10300 [ASM17077.1]
  BVG90_21985 [ASM19241.1]
GH18+CBM12
  BVG90_02570 [ASM15661.1]
GH18+CBM5
  BVG90_14350 [ASM17830.1]
GH20
  BVG90_23740 [ASM19548.1]
  BVG90_02615 [ASM15670.1]
GH23
  BVG90_24585 [ASM19707.1]
  BVG90_17570 [ASM18422.1]
  BVG90_15510 [ASM18049.1]
  BVG90_07390 [ASM16539.1]
  BVG90_17750 [ASM18452.1]
GH23+CBM50+CBM50
  BVG90_00975 [ASM19724.1]
GH24
  BVG90_05920 [ASM16278.1]
  BVG90_13180 [ASM17615.1]
  BVG90_14990 [ASM17956.1]
  BVG90_18075 [ASM18514.1]
  BVG90_00870 [ASM15349.1]
GH31
  BVG90_15265 [ASM18003.1]
GH32
  BVG90_07155 [ASM16497.1]
  BVG90_17695 [ASM19885.1]
GH39
  BVG90_04560 [ASM16025.1]
GH73
  BVG90_11385 [ASM17285.1]
GH77
  BVG90_19905 [ASM18859.1]
GH102
  BVG90_16285 [ASM18191.1]
GH103
  BVG90_13945 [ASM17760.1]
  BVG90_10440 [ASM17104.1]
GH123
  BVG90_09455 [ASM16915.1]
GH186
  BVG90_06040 (MdoG) [ASM16299.1]
GHnc
  BVG90_06245 [ASM16338.1]
GT1
  BVG90_00125 [ASM15214.1]
GT2
  BVG90_22040 (BcsA) [ASM19252.1]
  BVG90_11040 [ASM17219.1]
  BVG90_20850 [ASM19032.1]
  BVG90_06045 [ASM16300.1]
  BVG90_12325 [ASM17461.1]
  BVG90_07495 [ASM16558.1]
  BVG90_13960 [ASM17763.1]
  BVG90_12710 [ASM17530.1]
  BVG90_20810 [ASM19024.1]
  BVG90_11050 [ASM17221.1]
  BVG90_10725 [ASM17158.1]
  BVG90_04630 [ASM16038.1]
GT4
  BVG90_20835 [ASM19029.1]
  BVG90_20800 [ASM19022.1]
  BVG90_04620 [ASM16036.1]
  BVG90_11045 [ASM17220.1]
  BVG90_04540 [ASM16022.1]
  BVG90_04535 [ASM16021.1]
  BVG90_04525 [ASM19754.1]
  BVG90_20830 [ASM19028.1]
GT5
  BVG90_19950 [ASM18867.1]
GT9
  BVG90_20825 [ASM19027.1]
  BVG90_20840 [ASM19030.1]
  BVG90_20790 [ASM19020.1]
  BVG90_20795 [ASM19021.1]
GT19
  BVG90_16110 [ASM18160.1]
GT20
  BVG90_23965 (fragment) [ASM19591.1]
GT26
  BVG90_22160 [ASM19272.1]
GT28
  BVG90_00380 [ASM15262.1]
GT30
  BVG90_20845 [ASM19031.1]
GT35
  BVG90_19910 [ASM18860.1]
  BVG90_19945 [ASM18866.1]
GT51
  BVG90_17285 [ASM18371.1]
  BVG90_16210 [ASM18177.1]
  BVG90_19795 [ASM18838.1]
  BVG90_18405 [ASM18577.1]
GT56
  BVG90_22150 [ASM19270.1]
GT83
  BVG90_07510 [ASM16560.1]
GT119
  BVG90_00375 [ASM15261.1]
  BVG90_02425 [ASM15638.1]
GT120
  BVG90_22155 [ASM19271.1]
GT121
  BVG90_20805 [ASM19023.1]
GTnc
  BVG90_04625 [ASM16037.1]
CE4+GH153
  BVG90_13965 (PgaB) [ASM17764.1]
CE9
  BVG90_02585 [ASM15664.1]
CE11
  BVG90_00410 [ASM15268.1]
AA10
  BVG90_14360 [ASM17832.1]
CBM34+GH13
  BVG90_01685 [ASM15495.1]
CBM48+GH13
  BVG90_19960 [ASM18869.1]
  BVG90_19965 [ASM18870.1]
CBM50
  BVG90_16555 [ASM18235.1]
  BVG90_00690 [ASM15319.1]
  BVG90_10870 [ASM17186.1]
  BVG90_10535 [ASM17123.1]
CBM50+CBM50
  BVG90_23185 [ASM19446.1]

Name of this entry: Serratia marcescens UMH8.